TRNA-queuosine biosynthesis in Halomonas alimentaria

Class: tRNA modification. Proteins placed by automatic annotation (unreviewed entries).

Member: preQ1 synthase (EC 1.7.1.13). Genes: queF (GRB96_13615, A0A7X4W8D5)
  7-aminomethyl-7-carbaguanine + 2 NADP(+) = 7-cyano-7-carbaguanine + 2 NADPH + 3 H(+) [RHEA:13409]
Member: tRNA-guanosine(34) preQ1 transglycosylase (EC 2.4.2.29). Genes: tgt (GRB96_03510, A0A7X4W337)
  7-aminomethyl-7-carbaguanine + guanosine(34) in tRNA = 7-aminomethyl-7-carbaguanosine(34) in tRNA + guanine [RHEA:24104]
Member: S-adenosylmethionine:tRNA ribosyltransferase-isomerase (EC 2.4.99.17). Genes: queA (GRB96_03515, A0A7X4W5H6)
  7-aminomethyl-7-carbaguanosine(34) in tRNA + S-adenosyl-L-methionine = epoxyqueuosine(34) in tRNA + adenine + L-methionine + 2 H(+) [RHEA:32155]
Member: epoxyqueuosine reductase (EC 1.17.99.6). Genes: queG (GRB96_06960, A0A7X4W4B3)
  epoxyqueuosine(34) in tRNA + AH2 = queuosine(34) in tRNA + A + H2O [RHEA:32159]
